Protein homeostasis > ubiquitin-proteasome system > ubiquitin-fold protein deconjugation > RUB deconjugation > COP9 signalosome complex > component CSN2
Carpinus fangiana, MapMan bin assignment (PLAZA 5.0)

Identifier: 19.2.3.3.1.2
Parent bin: Protein homeostasis > ubiquitin-proteasome system > ubiquitin-fold protein deconjugation > RUB deconjugation > COP9 signalosome complex

Genes assigned to this bin (1):
- Cfa024421
